Transcriptional misregulation in cancer - Camelus ferus (Wild Bactrian camel)
KEGG pathway cfr05202
Organism: Camelus ferus (Wild Bactrian camel) (Eukaryotes > Animals > Mammals > Artiodactyla)
The steps and any description are KEGG's general ones. This genome's genes are matched to them by orthology.
Class: Human Diseases > Cancer: overview

In tumor cells, genes encoding transcription factors (TFs) are often amplified, deleted, rearranged via chromosomal translocation and inversion, or subjected to point mutations that result in a gain- or loss-of- function. In hematopoietic cancers and solid tumors, the translocations and inversions increase or deregulate transcription of the oncogene. Recurrent chromosome translocations generate novel fusion oncoproteins, which are common in myeloid cancers and soft-tissue sarcomas. The fusion proteins have aberrant transcriptional function compared to their wild-type counterparts. These fusion transcription factors alter expression of target genes, and thereby result in a variety of altered cellular properties that contribute to the tumourigenic process.

## Interactions and regulation (reference wiring, genes placed by orthology)
* Key: -> activation, -| inhibition, => induced expression, =| repressed expression, --- binding, -+- dissociation, ..> indirect effect, -/- lost interaction, ... state change.
* SP1 --- ZBTB17
* CEBPA => PER2
* LYL1 --- TCF3
* SPI1 => CD14; ITGAM; FCGR1A
* RXRA/RXRB/RXRG --- PPARG
* SIN3A --- NCOR1
* NFKBIZ --- NFKB1/RELA

## Genes
* HPGD (102514446): 15-hydroxyprostaglandin dehydrogenase [NAD(+)] [K00069; EC 1.1.1.141]
* FUT8 (102517686): alpha-(1,6)-fucosyltransferase [K00717; EC 2.4.1.68]
* 102507529: neutrophil elastase isoform X1 [K01327; EC 3.4.21.37]
* PLAT (102507711): tissue-type plasminogen activator [K01343; EC 3.4.21.68]
* PLAU (102515549): urokinase-type plasminogen activator [K01348; EC 3.4.21.73]
* 102518273: granzyme B [K01353; EC 3.4.21.79]
* 116664195: mast cell protease 1A-like [K01353; EC 3.4.21.79]
* 116664198: mast cell protease 1A-like [K01353; EC 3.4.21.79]
* MMP3 (102516794): stromelysin-1 [K01394; EC 3.4.24.17]
* MMP9 (102509767): matrix metalloproteinase-9 [K01403; EC 3.4.24.35]
* WNT16 (102505757): protein Wnt-16 [K01558]
* 102512073: ferritin light chain isoform X1 [K02159]
* BCL2A1 (102523018): hematopoietic Bcl-2-related protein A1 [K02162]
* CDK9 (102505970): cyclin-dependent kinase 9 [K02211; EC 2.7.11.22, 2.7.11.23]
* NFKB1 (102505905): nuclear factor NF-kappa-B p105 subunit isoform X1 [K02580]
* NGFR (102511996): tumor necrosis factor receptor superfamily member 16 [K02583]
* PER2 (102523986): period circadian protein 2 [K02633]
* CD40 (102510463): tumor necrosis factor receptor superfamily member 5 isoform X1 [K03160]
* TRAF1 (102511048): TNF receptor-associated factor 1 isoform X1 [K03172]
* NTRK1 (102518397): high affinity nerve growth factor receptor isoform X1 [K03176; EC 2.7.10.1]
* ETV6 (102510337): ETS translocation variant 6/7 [K03211]
* ETV7 (102512520): ETS translocation variant 6/7 [K03211]
* POLK (102507560): DNA polymerase kappa isoform X1 [K03511; EC 2.7.7.7]
* PDGFA (102520052): platelet-derived growth factor subunit A isoform X1 [K04359]
* ELK4 (102522137): ETS domain-containing protein Elk-4 [K04376]
* MYC (102511086): myc proto-oncogene protein [K04377]
* IL1R2 (102505984): interleukin-1 receptor type 2 isoform X1 [K04387]
* TGFBR2 (102509744): TGF-beta receptor type-2 isoform X1 [K04388; EC 2.7.11.30]
* CD14 (106728753): monocyte differentiation antigen CD14 [K04391]
* GADD45A (102508482): LOW QUALITY PROTEIN: growth arrest and DNA damage-inducible protein GADD45 alpha [K04402]
* GADD45B (102516207): growth arrest and DNA damage-inducible protein GADD45 beta [K04402]
* GADD45G (116660720): growth arrest and DNA damage-inducible protein GADD45 gamma [K04402]
* TP53 (102524476): cellular tumor antigen p53 [K04451]
* DDIT3 (102517621): DNA damage-inducible transcript 3 protein [K04452]
* MAX (102505857): protein max isoform X1 [K04453]
* MEF2C (102507710): myocyte-specific enhancer factor 2C isoform X2 [K04454]
* BCL2L1 (102504996): bcl-2-like protein 1 isoform X2 [K04570]
* NCOR1 (102518187): nuclear receptor corepressor 1 isoform X1 [K04650]
* SMAD1 (102514322): mothers against decapentaplegic homolog 1 isoform X1 [K04676]
* SP1 (102520683): transcription factor Sp1 [K04684]
* ATM (102511995): serine-protein kinase ATM isoform X1 [K04728; EC 2.7.11.1]
* RELA (102506204): transcription factor p65 isoform X1 [K04735]
* IL2RB (102524470): LOW QUALITY PROTEIN: interleukin-2 receptor subunit beta [K05069]
* IGF1R (102524338): insulin-like growth factor 1 receptor isoform X1 [K05087; EC 2.7.10.1]
* CSF1R (102513202): macrophage colony-stimulating factor 1 receptor [K05090; EC 2.7.10.1]
* FLT3 (102508422): receptor-type tyrosine-protein kinase FLT3 isoform X1 [K05092; EC 2.7.10.1]
* FLT1 (102508666): vascular endothelial growth factor receptor 1 [K05096; EC 2.7.10.1]
* 102504138: hepatocyte growth factor receptor isoform X3 [K05099; EC 2.7.10.1]
* GRIA3 (102508750): glutamate receptor 3 isoform X1 [K05199]
* IL6 (102515320): interleukin-6 [K05405]
* CD86 (102521515): T-lymphocyte activation antigen CD86 isoform X1 [K05413]
* CSF2 (102523249): granulocyte-macrophage colony-stimulating factor [K05427]
* IGF1 (102506236): insulin-like growth factor I isoform X1 [K05459]
* PTCRA (102507731): pre T-cell antigen receptor alpha [K06056]
* HDAC2 (102504100): histone deacetylase 2 [K06067; EC 3.5.1.98]
* HDAC1 (102508320): histone deacetylase 1 [K06067; EC 3.5.1.98]
* ITGAM (102513083): integrin alpha-M [K06461]
* FCGR1A (102521148): high affinity immunoglobulin gamma Fc receptor I [K06498]
* PROM1 (102506700): prominin-1 isoform X1 [K06532]
* TSPAN7 (102508603): tetraspanin-7 [K06571]
* ITGB7 (102509667): integrin beta-7 isoform X1 [K06590]
* CDKN2C (102507152): cyclin-dependent kinase inhibitor 2C [K06622]
* CDKN1B (102518884): cyclin-dependent kinase inhibitor 1B [K06624]
* CDKN1A (102509404): cyclin-dependent kinase inhibitor 1 isoform X2 [K06625]
* CCNA2 (102513162): cyclin-A2 [K06627]
* CCNA1 (102517118): cyclin-A1 [K06627]
* MDM2 (102522420): E3 ubiquitin-protein ligase Mdm2 isoform X1 [K06643; EC 2.3.2.27]
* FOXO1 (102511562): forkhead box protein O1 isoform X1 [K07201]
* HHEX (102509094): homeobox protein HEX [K08024]
* RUNX1 (102521748): runt-related transcription factor 1 isoform X1 [K08367]
* RXRA (102518674): retinoic acid receptor RXR-alpha isoform X1 [K08524]
* RXRB (102517692): retinoic acid receptor RXR-beta isoform X1 [K08525]
* RXRG (102517333): retinoic acid receptor RXR-gamma isoform X1 [K08526]
* RARA (102503688): retinoic acid receptor alpha isoform X1 [K08527]
* PPARG (102516350): peroxisome proliferator-activated receptor gamma isoform X1 [K08530]
* NR4A3 (102523671): nuclear receptor subfamily 4 group A member 3 [K08559]
* CDK14 (102516834): cyclin-dependent kinase 14 isoform X1 [K08821; EC 2.7.11.22]
* BMP2K (102522683): BMP-2-inducible protein kinase isoform X1 [K08854; EC 2.7.11.1]
* MAF (102505247): transcription factor Maf [K09035]
* ATF1 (102509311): activating transcription factor 1 [K09053]
* CEBPA (102510087): CCAAT/enhancer-binding protein alpha [K09055]
* TCF3 (102506168): transcription factor E2-alpha [K09063]
* TFE3 (102508358): transcription factor E3 [K09105]
* MYCN (102506595): N-myc proto-oncogene protein [K09109]
* KMT2A (102517824): LOW QUALITY PROTEIN: histone-lysine N-methyltransferase 2A [K09186; EC 2.1.1.354]
* WT1 (102507153): Wilms tumor protein 1 [K09234]
* REL (102506769): proto-oncogene c-Rel isoform X1 [K09254]
* RUNX2 (102518703): runt-related transcription factor 2 [K09278]
* HMGA2 (116667659): high mobility group AT-hook protein 2 [K09283]
* PAX8 (102522995): paired box protein Pax-8 isoform X1 [K09293]
* ZEB1 (102517841): zinc finger homeobox protein 1 [K09299]
* TLX1 (102506301): T-cell leukemia homeobox protein 1 [K09340]
* PBX1 (102517981): pre-B-cell leukemia transcription factor 1 [K09355]
* PAX7 (102505042): paired box protein 3/7 [K09381]
* PAX3 (102505641): paired box protein 3/7 [K09381]
* PAX5 (102516970): paired box protein 5 [K09383]
* ETV1 (102516981): ets translocation variant 1 [K09431]
* ERG (102508499): transcriptional regulator ERG [K09435]
* FLI1 (102503491): friend leukemia integration 1 transcription factor [K09436]
* FEV (116663879): ETS oncogene family protein FEV [K09437]
* SPI1 (102512798): transcription factor PU.1 isoform X1 [K09438]
* MITF (102513508): microphthalmia-associated transcription factor isoform X1 [K09455]
* TMPRSS2 (102508793): transmembrane protease serine 2 [K09633; EC 3.4.21.122]
* CXCL8 (102506409): interleukin-8 [K10030]
* CEBPB (116657836): CCAAT/enhancer binding protein (C/EBP), beta [K10048]
* CEBPE (102516145): CCAAT/enhancer binding protein (C/EBP), epsilon [K10051]
* RUNX1T1 (102516825): protein CBFA2T1 isoform X1 [K10053]
* PML (102504760): protein PML isoform X1 [K10054; EC 2.3.2.-]
* ZBTB16 (102509663): zinc finger and BTB domain-containing protein 16 isoform X1 [K10055]
* JUP (102515318): junction plakoglobin [K10056]
* IGFBP3 (102520723): insulin-like growth factor-binding protein 3 isoform X1 [K10138]
* DDB2 (102523860): DNA damage-binding protein 2 isoform X4 [K10140]
* CCND2 (116661359): G1/S-specific cyclin-D2 [K10151]
* ZBTB17 (102516215): LOW QUALITY PROTEIN: zinc finger and BTB domain-containing protein 17 [K10500]
* 102514844: T cell receptor alpha chain V region [K10784]
* MPO (102510136): myeloperoxidase [K10789; EC 1.11.2.2]
* 102503909: uncharacterized protein LOC102503909 [K11253]
* 102506474: histone H3.1 [K11253]
* 102508616: histone H3.1 [K11253]
* H3-4 (102510547): histone H3.1 [K11253]
* 102513132: histone H3.3A [K11253]
* 102515772: uncharacterized protein LOC102515772 [K11253]
* 102518295: histone H3.3A [K11253]
* 102520432: histone H3 [K11253]
* 102521804: histone H3.1 [K11253]
* 102523382: histone H3.1 [K11253]
* 116658812: histone H3 [K11253]
* SUPT3H (102518311): LOW QUALITY PROTEIN: transcription initiation protein SPT3 homolog [K11313]
* NSD2 (102513372): LOW QUALITY PROTEIN: histone-lysine N-methyltransferase NSD2 [K11424; EC 2.1.1.357]
* DOT1L (106729841): histone-lysine N-methyltransferase, H3 lysine-79 specific isoform X1 [K11427; EC 2.1.1.360]
* KDM6A (102523633): lysine-specific demethylase 6A isoform X1 [K11447; EC 1.14.11.68]
* JMJD1C (102514855): jumonji domain-containing protein 1C [K11449; EC 1.14.11.-]
* BMI1 (102520972): polycomb group RING finger protein 4 [K11459]
* SIN3A (102520681): LOW QUALITY PROTEIN: paired amphipathic helix protein Sin3a [K11644]
* DDX5 (102520084): probable ATP-dependent RNA helicase DDX5 [K12823; EC 5.6.2.7]
* FUS (102513734): RNA-binding protein FUS isoform X1 [K13098]
* PRCC (102518632): proline-rich protein PRCC [K13105]
* EWSR1 (102507824): RNA-binding protein EWS [K13209]
* BAK1 (102513729): bcl-2 homologous antagonist/killer isoform X1 [K14021]
* NFKBIZ (102512146): NF-kappa-B inhibitor zeta [K14242]
* TAF15 (102523352): TATA-binding protein-associated factor 2N isoform X1 [K14651]
* MEN1 (102516114): menin [K14970]
* AFF1 (102513615): AF4/FMR2 family member 1 isoform X1 [K15184]
* MLLT1 (102513873): protein ENL isoform X1 [K15187]
* MLLT3 (102518019): protein AF-9 [K15187]
* CCNT1 (102519359): cyclin-T1 [K15188]
* CCNT2 (102520616): cyclin-T2 isoform X1 [K15188]
* SLC45A3 (102509254): solute carrier family 45 member 3 [K15379]
* ARNT2 (102521434): aryl hydrocarbon receptor nuclear translocator 2 [K15589]
* ETV4 (102517815): ets translocation variant 4 [K15592]
* ETV5 (102508790): ets translocation variant 5 [K15593]
* LYL1 (106728520): protein lyl-1 [K15604]
* KLF3 (102516287): krueppel-like factor 3 [K15605]
* TLX3 (102524333): T-cell leukemia homeobox protein 3 [K15607]
* PBX3 (102513840): pre-B-cell leukemia transcription factor 3 [K15610]
* LMO2 (102503988): rhombotin-2 isoform X1 [K15612]
* MEIS1 (102518589): homeobox protein Meis1 [K15613]
* SIX1 (102512619): homeobox protein SIX1 [K15614]
* SIX4 (102518037): homeobox protein SIX4 [K15615]
* EYA1 (102519487): eyes absent homolog 1 isoform X2 [K15616; EC 3.1.3.48]
* LDB1 (102513258): LIM domain-binding protein 1 isoform X3 [K15617]
* BCL6 (102514409): B-cell lymphoma 6 protein [K15618]
* SPINT1 (102504207): kunitz-type protease inhibitor 1 isoform X1 [K15619]
* BAIAP3 (102505922): BAI1-associated protein 3 [K15621]
* MLF1 (102519748): myeloid leukemia factor 1 [K15622]
* SS18 (102507457): protein SSXT [K15623]
* SS18L1 (102522861): protein SSXT [K15623]
* NUPR1 (102509500): nuclear protein 1 [K15626]
* ASPSCR1 (102508211): tether containing UBX domain for GLUT4 [K15627]
* 102513751: baculoviral IAP repeat-containing protein 3 [K16060]
* BIRC2 (102513991): baculoviral IAP repeat-containing protein 2 [K16060]
* HOXA10 (102509295): homrobox protein Hox-A10 [K17443]
* ID2 (102507656): DNA-binding protein inhibitor ID-2 [K17693]
* DUSP6 (102513995): dual specificity protein phosphatase 6 [K21946; EC 3.1.3.16, 3.1.3.48]
* HOXA9 (102506433): homeobox protein Hox-A9 [K21950]
* HOXA11 (102509545): homeobox protein Hox-A11 [K21951]
* BCL11B (102515169): B-cell lymphoma/leukemia 11B [K22046]
